Folate-alcohol and cancer pathway hypotheses
Sus scrofa pathway, WikiPathways WP1589
This pathway was inferred from Homo sapiens pathway WP1589.gpml (WP1589_r141725) with a 100.0% conversion rate.
Classified as: cancer pathway; oral cavity cancer; disease pathway

As described in Hwang, et al., "The interaction of folate and alcohol consumption has been shown to have an antagonistic effect on the risk of oral cancer. Studies have demonstrated that increased intake of folate decreases the risk of oral cancer, while greater alcohol consumption has an opposite effect." This pathway is a hypothetical model for a causal role for P450 2E1 (CYP2E1) and aldehyde dehydrogenase 1 (ALDH1) in oral cancers, implicating folate (via SAM) and alcohol.

Steps of the pathway (the order is not curated; it follows the arrows of the diagram):
1. THF <=> 5,10-Methylene-THF (catalysed by ALDH1L1)
2. THF <=> 5-Methyl THF (catalysed by MTR)
3. 5,10-Methylene-THF -> [Nucleotide synthesis]
4. 5,10-Methylene-THF <-> 5-Methyl THF (catalysed by MTHFR)
5. Methylated DNA is linked to DNA (promoted by Methyltransferases)
6. Folate -> 5-Methyl THF
7. Folate -> CREB1 [nucleus] (dashed line)
8. CREB1 [nucleus] -> CEBPB [nucleus]
9. CEBPB [nucleus] -> ALDH1L1 [nucleus]
10. CEBPB [nucleus] -> ALDH1A1 [nucleus]
11. Ethanol <-> Acetaldehyde [mitochondria] (catalysed by ADH5 [mitochondria], CYP2E1 [mitochondria])
12. Ethanol -> CYP2E1 [nucleus] (dashed line)
13. Acetaldehyde [mitochondria] <-> Acetate (catalysed by ALDH1A1 [mitochondria])
14. Cystathionine <-> Cysteine
15. Homocysteine <-> Cystathionine (catalysed by CBS)
16. Homocysteine <-> Methionine (catalysed by MTR)
17. Methionine <-> SAM
18. SAM <-> SAH
19. SAM -| CYP2E1 [mitochondria]
20. SAH <-> Homocysteine

Gene products (9): ALDH1A1, MTR, CEBPB, CYP2E1, ADH5, CREB1, ALDH1L1, MTHFR, CBS

Small molecules: THF, Cystathionine, Methionine, SAM, Acetaldehyde, Acetate, SAH, Homocysteine, Folate, 5,10-Methylene-THF, Ethanol, 5-Methyl THF, Cysteine

Linked pathways: Nucleotide synthesis
Diagram labels: Non-competitive inhibition; Nucleus
References:
- Hwang PH et al. (2012) Alcohol intake and folate antagonism via CYP2E1 and ALDH1: effects on oral carcinogenesis. Med Hypotheses. PMID 22100631